# LOC107432330 targets

Organism: Ziziphus jujuba
Source: PlantRegMap
Method: promoter scan with the factor's binding motif, no further support

Genes with the motif in their promoter (1480):
LOC107403285, LOC107403370, LOC107403376, LOC107403388, LOC107403389, LOC107403406, LOC107403407, LOC107403431, LOC107403432, LOC107403503, LOC107403528, LOC107403582, LOC107403588, LOC107403591, LOC107403629, LOC107403630, LOC107403641, LOC107403705, LOC107403734, LOC107403773, LOC107403777, LOC107403779, LOC107403831, LOC107403895, LOC107403904,
LOC107403905, LOC107403906, LOC107403931, LOC107403943, LOC107403953, LOC107403970, LOC107403973, LOC107403974, LOC107403986, LOC107404026, LOC107404046, LOC107404097, LOC107404103, LOC107404116, LOC107404172, LOC107404177, LOC107404198, LOC107404222, LOC107404232, LOC107404243, LOC107404293, LOC107404305, LOC107404315, LOC107404317, LOC107404321,
LOC107404323, LOC107404324, LOC107404335, LOC107404364, LOC107404373, LOC107404479, LOC107404526, LOC107404535, LOC107404554, LOC107404567, LOC107404616, LOC107404649, LOC107404672, LOC107404691, LOC107404707, LOC107404710, LOC107404777, LOC107404812, LOC107404830, LOC107404862, LOC107404899, LOC107404902, LOC107404907, LOC107404928, LOC107404959,
LOC107404978, LOC107405024, LOC107405057, LOC107405058, LOC107405144, LOC107405156, LOC107405216, LOC107405225, LOC107405259, LOC107405271, LOC107405285, LOC107405290, LOC107405305, LOC107405355, LOC107405412, LOC107405507, LOC107405537, LOC107405559, LOC107405570, LOC107405571, LOC107405603, LOC107405654, LOC107405664, LOC107405675, LOC107405783,
LOC107405808, LOC107405824, LOC107405832, LOC107405888, LOC107405899, LOC107405912, LOC107405919, LOC107405926, LOC107405935, LOC107405942, LOC107405986, LOC107406015, LOC107406016, LOC107406018, LOC107406043, LOC107406045, LOC107406065, LOC107406085, LOC107406087, LOC107406109, LOC107406119, LOC107406156, LOC107406159, LOC107406188, LOC107406232,
LOC107406235, LOC107406250, LOC107406313, LOC107406322, LOC107406334, LOC107406348, LOC107406408, LOC107406412, LOC107406460, LOC107406467, LOC107406495, LOC107406518, LOC107406525, LOC107406543, LOC107406607, LOC107406609, LOC107406612, LOC107406621, LOC107406641, LOC107406723, LOC107406735, LOC107406746, LOC107406881, LOC107406883, LOC107406923,
LOC107406936, LOC107406937, LOC107406941, LOC107406959, LOC107406973, LOC107406978, LOC107406996, LOC107407010, LOC107407012, LOC107407017, LOC107407042, LOC107407102, LOC107407125, LOC107407137, LOC107407159, LOC107407180, LOC107407184, LOC107407204, LOC107407216, LOC107407260, LOC107407261, LOC107407272, LOC107407273, LOC107407295, LOC107407320,
LOC107407323, LOC107407325, LOC107407343, LOC107407492, LOC107407499, LOC107407529, LOC107407573, LOC107407606, LOC107407617, LOC107407619, LOC107407651, LOC107407868, LOC107407885, LOC107407890, LOC107407898, LOC107407899, LOC107407911, LOC107407922, LOC107407963, LOC107407989, LOC107407998, LOC107408006, LOC107408058, LOC107408059, LOC107408083,
LOC107408089, LOC107408122, LOC107408123, LOC107408147, LOC107408207, LOC107408265, LOC107408310, LOC107408503, LOC107408511, LOC107408518, LOC107408567, LOC107408591, LOC107408665, LOC107408672, LOC107408778, LOC107408789, LOC107408816, LOC107408834, LOC107408916, LOC107408920, LOC107408921, LOC107408943, LOC107408954, LOC107408959, LOC107408961,
LOC107409018, LOC107409028, LOC107409030, LOC107409057, LOC107409098, LOC107409100, LOC107409148, LOC107409182, LOC107409283, LOC107409292, LOC107409320, LOC107409328, LOC107409343, LOC107409346, LOC107409352, LOC107409370, LOC107409474, LOC107409522, LOC107409553, LOC107409581, LOC107409612, LOC107409634, LOC107409642, LOC107409714, LOC107409738,
LOC107409788, LOC107409858, LOC107409888, LOC107409908, LOC107410009, LOC107410020, LOC107410085, LOC107410177, LOC107410242, LOC107410482, LOC107410491, LOC107410507, LOC107410508, LOC107410520, LOC107410552, LOC107410593, LOC107410618, LOC107410638, LOC107410658, LOC107410662, LOC107410679, LOC107410683, LOC107410709, LOC107410729, LOC107410756,
LOC107410784, LOC107410819, LOC107410852, LOC107410853, LOC107410859, LOC107410867, LOC107410877, LOC107410968, LOC107410969, LOC107411018, LOC107411022, LOC107411024, LOC107411028, LOC107411037, LOC107411058, LOC107411104, LOC107411109, LOC107411116, LOC107411126, LOC107411129, LOC107411173, LOC107411176, LOC107411180, LOC107411196, LOC107411198,
LOC107411235, LOC107411243, LOC107411245, LOC107411252, LOC107411259, LOC107411286, LOC107411303, LOC107411327, LOC107411339, LOC107411340, LOC107411347, LOC107411348, LOC107411381, LOC107411393, LOC107411398, LOC107411401, LOC107411405, LOC107411417, LOC107411426, LOC107411436, LOC107411441, LOC107411449, LOC107411460, LOC107411466, LOC107411483,
LOC107411497, LOC107411499, LOC107411521, LOC107411523, LOC107411532, LOC107411535, LOC107411551, LOC107411554, LOC107411595, LOC107411616, LOC107411625, LOC107411639, LOC107411648, LOC107411711, LOC107411721, LOC107411750, LOC107411775, LOC107411805, LOC107411866, LOC107411938, LOC107411941, LOC107411951, LOC107411966, LOC107411976, LOC107412016,
LOC107412030, LOC107412050, LOC107412064, LOC107412071, LOC107412073, LOC107412086, LOC107412087, LOC107412114, LOC107412127, LOC107412167, LOC107412226, LOC107412235, LOC107412277, LOC107412281, LOC107412369, LOC107412377, LOC107412383, LOC107412387, LOC107412470, LOC107412514, LOC107412534, LOC107412553, LOC107412564, LOC107412594, LOC107412603,
LOC107412607, LOC107412624, LOC107412647, LOC107412658, LOC107412683, LOC107412688, LOC107412689, LOC107412730, LOC107412743, LOC107412752, LOC107412755, LOC107412779, LOC107412803, LOC107412864, LOC107412891, LOC107412936, LOC107412947, LOC107412950, LOC107413003, LOC107413040, LOC107413063, LOC107413078, LOC107413122, LOC107413129, LOC107413165,
LOC107413167, LOC107413174, LOC107413177, LOC107413201, LOC107413203, LOC107413224, LOC107413231, LOC107413258, LOC107413267, LOC107413280, LOC107413288, LOC107413307, LOC107413321, LOC107413368, LOC107413384, LOC107413402, LOC107413407, LOC107413409, LOC107413444, LOC107413484, LOC107413485, LOC107413498, LOC107413543, LOC107413549, LOC107413565,
LOC107413594, LOC107413614, LOC107413626, LOC107413645, LOC107413665, LOC107413671, LOC107413720, LOC107413750, LOC107413752, LOC107413764, LOC107413788, LOC107413794, LOC107413800, LOC107413802, LOC107413844, LOC107413850, LOC107413928, LOC107413967, LOC107413974, LOC107414011, LOC107414024, LOC107414028, LOC107414054, LOC107414102, LOC107414174,
LOC107414218, LOC107414224, LOC107414227, LOC107414230, LOC107414277, LOC107414312, LOC107414382, LOC107414396, LOC107414400, LOC107414453, LOC107414458, LOC107414491, LOC107414493, LOC107414499, LOC107414511, LOC107414514, LOC107414520, LOC107414534, LOC107414544, LOC107414602, LOC107414663, LOC107414671, LOC107414712, LOC107414725, LOC107414744,
LOC107414755, LOC107414827, LOC107414834, LOC107414851, LOC107414857, LOC107414868, LOC107414881, LOC107414908, LOC107414909, LOC107414926, LOC107414940, LOC107414941, LOC107414957, LOC107414971, LOC107414992, LOC107415021, LOC107415061, LOC107415067, LOC107415070, LOC107415072, LOC107415080, LOC107415097, LOC107415105, LOC107415106, LOC107415148,
LOC107415188, LOC107415190, LOC107415196, LOC107415197, LOC107415228, LOC107415245, LOC107415246, LOC107415265, LOC107415285, LOC107415287, LOC107415307, LOC107415372, LOC107415432, LOC107415469, LOC107415475, LOC107415482, LOC107415486, LOC107415519, LOC107415551, LOC107415596, LOC107415602, LOC107415613, LOC107415636, LOC107415644, LOC107415660,
LOC107415663, LOC107415666, LOC107415673, LOC107415685, LOC107415737, LOC107415785, LOC107415787, LOC107415791, LOC107415801, LOC107415802, LOC107415804, LOC107415830, LOC107415832, LOC107415848, LOC107415868, LOC107415909, LOC107415935, LOC107415947, LOC107415976, LOC107416057, LOC107416064, LOC107416078, LOC107416082, LOC107416089, LOC107416093,
LOC107416117, LOC107416181, LOC107416191, LOC107416199, LOC107416214, LOC107416240, LOC107416249, LOC107416273, LOC107416287, LOC107416321, LOC107416361, LOC107416394, LOC107416407, LOC107416408, LOC107416516, LOC107416517, LOC107416540, LOC107416543, LOC107416561, LOC107416574, LOC107416623, LOC107416631, LOC107416655, LOC107416670, LOC107416700,
LOC107416704, LOC107416705, LOC107416735, LOC107416738, LOC107416814, LOC107416822, LOC107416824, LOC107416839, LOC107416842, LOC107416874, LOC107416884, LOC107416886, LOC107416952, LOC107416956, LOC107416991, LOC107417018, LOC107417043, LOC107417045, LOC107417077, LOC107417083, LOC107417113, LOC107417168, LOC107417275, LOC107417281, LOC107417290,
LOC107417346, LOC107417349, LOC107417372, LOC107417395, LOC107417408, LOC107417485, LOC107417517, LOC107417521, LOC107417522, LOC107417535, LOC107417606, LOC107417631, LOC107417667, LOC107417696, LOC107417715, LOC107417764, LOC107417781, LOC107417791, LOC107417801, LOC107417831, LOC107417837, LOC107417892, LOC107417905, LOC107417935, LOC107417951,
LOC107417964, LOC107417970, LOC107418011, LOC107418084, LOC107418103, LOC107418177, LOC107418197, LOC107418199, LOC107418209, LOC107418263, LOC107418281, LOC107418358, LOC107418368, LOC107418377, LOC107418398, LOC107418399, LOC107418411, LOC107418541, LOC107418552, LOC107418587, LOC107418600, LOC107418612, LOC107418628, LOC107418630, LOC107418641,
LOC107418659, LOC107418661, LOC107418698, LOC107418717, LOC107418735, LOC107418817, LOC107418832, LOC107418838, LOC107418923, LOC107418939, LOC107418968, LOC107418972, LOC107418978, LOC107418992, LOC107419016, LOC107419026, LOC107419044, LOC107419052, LOC107419064, LOC107419077, LOC107419106, LOC107419141, LOC107419143, LOC107419146, LOC107419160,
LOC107419168, LOC107419173, LOC107419207, LOC107419221, LOC107419228, LOC107419230, LOC107419248, LOC107419249, LOC107419266, LOC107419268, LOC107419269, LOC107419328, LOC107419345, LOC107419349, LOC107419436, LOC107419452, LOC107419467, LOC107419487, LOC107419491, LOC107419501, LOC107419504, LOC107419522, LOC107419551, LOC107419566, LOC107419581,
LOC107419609, LOC107419610, LOC107419669, LOC107419706, LOC107419709, LOC107419727, LOC107419734, LOC107419757, LOC107419767, LOC107419779, LOC107419787, LOC107419824, LOC107419832, LOC107419889, LOC107419895, LOC107419922, LOC107419928, LOC107419942, LOC107419943, LOC107419954, LOC107419979, LOC107419986, LOC107420004, LOC107420035, LOC107420043,
LOC107420046, LOC107420053, LOC107420054, LOC107420056, LOC107420061, LOC107420076, LOC107420136, LOC107420138, LOC107420139, LOC107420152, LOC107420160, LOC107420164, LOC107420173, LOC107420184, LOC107420197, LOC107420209, LOC107420224, LOC107420251, LOC107420325, LOC107420369, LOC107420400, LOC107420415, LOC107420437, LOC107420440, LOC107420446,
LOC107420458, LOC107420492, LOC107420500, LOC107420530, LOC107420562, LOC107420568, LOC107420596, LOC107420622, LOC107420654, LOC107420668, LOC107420690, LOC107420692, LOC107420728, LOC107420746, LOC107420754, LOC107420765, LOC107420781, LOC107420793, LOC107420795, LOC107420798, LOC107420809, LOC107420840, LOC107420884, LOC107420903, LOC107420917,
LOC107420961, LOC107421082, LOC107421109, LOC107421123, LOC107421161, LOC107421172, LOC107421182, LOC107421214, LOC107421238, LOC107421290, LOC107421292, LOC107421297, LOC107421304, LOC107421305, LOC107421314, LOC107421353, LOC107421355, LOC107421380, LOC107421396, LOC107421414, LOC107421416, LOC107421445, LOC107421527, LOC107421550, LOC107421580,
LOC107421586, LOC107421695, LOC107421696, LOC107421720, LOC107421726, LOC107421795, LOC107421838, LOC107421861, LOC107421863, LOC107421938, LOC107421982, LOC107421984, LOC107422025, LOC107422082, LOC107422088, LOC107422090, LOC107422124, LOC107422145, LOC107422189, LOC107422226, LOC107422247, LOC107422284, LOC107422286, LOC107422307, LOC107422309,
LOC107422317, LOC107422339, LOC107422365, LOC107422368, LOC107422380, LOC107422405, LOC107422406, LOC107422432, LOC107422461, LOC107422483, LOC107422563, LOC107422578, LOC107422590, LOC107422625, LOC107422663, LOC107422690, LOC107422702, LOC107422757, LOC107422763, LOC107422791, LOC107422813, LOC107422823, LOC107422870, LOC107422879, LOC107422902,
LOC107422940, LOC107422941, LOC107422994, LOC107423022, LOC107423026, LOC107423049, LOC107423055, LOC107423070, LOC107423075, LOC107423077, LOC107423083, LOC107423112, LOC107423133, LOC107423150, LOC107423154, LOC107423168, LOC107423185, LOC107423229, LOC107423273, LOC107423274, LOC107423278, LOC107423306, LOC107423331, LOC107423337, LOC107423340,
LOC107423366, LOC107423367, LOC107423380, LOC107423388, LOC107423446, LOC107423466, LOC107423470, LOC107423479, LOC107423516, LOC107423531, LOC107423555, LOC107423580, LOC107423586, LOC107423656, LOC107423657, LOC107423682, LOC107423721, LOC107423740, LOC107423753, LOC107423767, LOC107423779, LOC107423793, LOC107423865, LOC107423885, LOC107423887,
LOC107423906, LOC107423921, LOC107423925, LOC107423933, LOC107423948, LOC107423976, LOC107423977, LOC107423991, LOC107424022, LOC107424057, LOC107424091, LOC107424110, LOC107424142, LOC107424188, LOC107424189, LOC107424198, LOC107424241, LOC107424269, LOC107424283, LOC107424288, LOC107424297, LOC107424355, LOC107424379, LOC107424399, LOC107424400,
LOC107424449, LOC107424464, LOC107424492, LOC107424546, LOC107424549, LOC107424566, LOC107424604, LOC107424634, LOC107424650, LOC107424680, LOC107424695, LOC107424736, LOC107424739, LOC107424782, LOC107424790, LOC107424845, LOC107424926, LOC107424959, LOC107424965, LOC107424967, LOC107425027, LOC107425046, LOC107425063, LOC107425068, LOC107425077,
LOC107425080, LOC107425110, LOC107425120, LOC107425136, LOC107425218, LOC107425226, LOC107425230, LOC107425243, LOC107425244, LOC107425307, LOC107425343, LOC107425381, LOC107425432, LOC107425481, LOC107425490, LOC107425491, LOC107425493, LOC107425504, LOC107425576, LOC107425587, LOC107425589, LOC107425591, LOC107425592, LOC107425595, LOC107425612,
LOC107425625, LOC107425635, LOC107425637, LOC107425738, LOC107425752, LOC107425764, LOC107425767, LOC107425768, LOC107425773, LOC107425788, LOC107425826, LOC107425858, LOC107425869, LOC107425875, LOC107425878, LOC107425905, LOC107425941, LOC107425959, LOC107425968, LOC107425975, LOC107426014, LOC107426015, LOC107426020, LOC107426026, LOC107426034,
LOC107426063, LOC107426094, LOC107426130, LOC107426132, LOC107426137, LOC107426153, LOC107426162, LOC107426163, LOC107426169, LOC107426195, LOC107426203, LOC107426226, LOC107426227, LOC107426240, LOC107426258, LOC107426261, LOC107426263, LOC107426291, LOC107426294, LOC107426302, LOC107426303, LOC107426317, LOC107426319, LOC107426363, LOC107426395,
LOC107426421, LOC107426435, LOC107426443, LOC107426452, LOC107426471, LOC107426487, LOC107426488, LOC107426518, LOC107426557, LOC107426570, LOC107426571, LOC107426598, LOC107426603, LOC107426612, LOC107426621, LOC107426655, LOC107426660, LOC107426693, LOC107426704, LOC107426735, LOC107426773, LOC107426830, LOC107426880, LOC107426916, LOC107426935,
LOC107426980, LOC107426981, LOC107426992, LOC107427021, LOC107427118, LOC107427145, LOC107427166, LOC107427169, LOC107427183, LOC107427190, LOC107427191, LOC107427251, LOC107427267, LOC107427269, LOC107427281, LOC107427296, LOC107427297, LOC107427299, LOC107427308, LOC107427316, LOC107427334, LOC107427335, LOC107427400, LOC107427419, LOC107427441,
LOC107427479, LOC107427502, LOC107427509, LOC107427513, LOC107427523, LOC107427567, LOC107427592, LOC107427612, LOC107427619, LOC107427624, LOC107427633, LOC107427650, LOC107427654, LOC107427664, LOC107427724, LOC107427732, LOC107427743, LOC107427776, LOC107427777, LOC107427816, LOC107427892, LOC107427902, LOC107427919, LOC107427925, LOC107427929,
LOC107427963, LOC107428010, LOC107428037, LOC107428052, LOC107428072, LOC107428130, LOC107428131, LOC107428132, LOC107428196, LOC107428236, LOC107428259, LOC107428278, LOC107428280, LOC107428312, LOC107428320, LOC107428323, LOC107428336, LOC107428341, LOC107428345, LOC107428362, LOC107428366, LOC107428368, LOC107428371, LOC107428373, LOC107428381,
LOC107428384, LOC107428422, LOC107428440, LOC107428473, LOC107428494, LOC107428503, LOC107428536, LOC107428543, LOC107428575, LOC107428591, LOC107428604, LOC107428607, LOC107428648, LOC107428718, LOC107428728, LOC107428729, LOC107428757, LOC107428769, LOC107428789, LOC107428884, LOC107428895, LOC107428937, LOC107428944, LOC107428949, LOC107428978,
LOC107429006, LOC107429054, LOC107429060, LOC107429155, LOC107429168, LOC107429175, LOC107429181, LOC107429194, LOC107429206, LOC107429215, LOC107429239, LOC107429246, LOC107429292, LOC107429299, LOC107429329, LOC107429338, LOC107429356, LOC107429376, LOC107429394, LOC107429427, LOC107429443, LOC107429446, LOC107429495, LOC107429512, LOC107429541,
LOC107429597, LOC107429629, LOC107429640, LOC107429660, LOC107429708, LOC107429729, LOC107429741, LOC107429783, LOC107429849, LOC107429851, LOC107429863, LOC107429870, LOC107429889, LOC107429931, LOC107429947, LOC107429957, LOC107429970, LOC107429997, LOC107430020, LOC107430030, LOC107430041, LOC107430044, LOC107430065, LOC107430074, LOC107430084,
LOC107430093, LOC107430113, LOC107430132, LOC107430176, LOC107430188, LOC107430210, LOC107430216, LOC107430259, LOC107430260, LOC107430327, LOC107430372, LOC107430373, LOC107430394, LOC107430395, LOC107430411, LOC107430415, LOC107430429, LOC107430455, LOC107430485, LOC107430502, LOC107430510, LOC107430535, LOC107430567, LOC107430569, LOC107430580,
LOC107430585, LOC107430608, LOC107430611, LOC107430613, LOC107430623, LOC107430628, LOC107430632, LOC107430651, LOC107430770, LOC107430771, LOC107430805, LOC107430999, LOC107431009, LOC107431025, LOC107431034, LOC107431051, LOC107431074, LOC107431077, LOC107431082, LOC107431119, LOC107431126, LOC107431182, LOC107431184, LOC107431230, LOC107431254,
LOC107431324, LOC107431355, LOC107431363, LOC107431366, LOC107431390, LOC107431407, LOC107431431, LOC107431435, LOC107431449, LOC107431451, LOC107431472, LOC107431481, LOC107431505, LOC107431535, LOC107431536, LOC107431539, LOC107431543, LOC107431551, LOC107431565, LOC107431592, LOC107431643, LOC107431660, LOC107431679, LOC107431681, LOC107431710,
LOC107431711, LOC107431716, LOC107431752, LOC107431785, LOC107431799, LOC107431832, LOC107431866, LOC107431893, LOC107431919, LOC107431946, LOC107431993, LOC107432016, LOC107432031, LOC107432066, LOC107432141, LOC107432174, LOC107432211, LOC107432214, LOC107432249, LOC107432300, LOC107432320, LOC107432331, LOC107432345, LOC107432367, LOC107432401,
LOC107432405, LOC107432409, LOC107432455, LOC107432463, LOC107432490, LOC107432498, LOC107432508, LOC107432532, LOC107432559, LOC107432562, LOC107432576, LOC107432591, LOC107432639, LOC107432641, LOC107432642, LOC107432645, LOC107432647, LOC107432662, LOC107432709, LOC107432714, LOC107432727, LOC107432787, LOC107432797, LOC107432799, LOC107432805,
LOC107432810, LOC107432837, LOC107432859, LOC107432867, LOC107432884, LOC107432887, LOC107432925, LOC107432955, LOC107433003, LOC107433007, LOC107433013, LOC107433060, LOC107433079, LOC107433129, LOC107433155, LOC107433211, LOC107433215, LOC107433216, LOC107433250, LOC107433256, LOC107433264, LOC107433276, LOC107433310, LOC107433322, LOC107433334,
LOC107433337, LOC107433371, LOC107433450, LOC107433484, LOC107433485, LOC107433513, LOC107433525, LOC107433531, LOC107433554, LOC107433612, LOC107433641, LOC107433674, LOC107433700, LOC107433704, LOC107433714, LOC107433760, LOC107433777, LOC107433798, LOC107433857, LOC107433875, LOC107433881, LOC107433895, LOC107433904, LOC107433916, LOC107433935,
LOC107433938, LOC107433939, LOC107433941, LOC107433954, LOC107433959, LOC107433964, LOC107433984, LOC107434003, LOC107434006, LOC107434023, LOC107434054, LOC107434097, LOC107434104, LOC107434119, LOC107434134, LOC107434136, LOC107434169, LOC107434212, LOC107434293, LOC107434307, LOC107434320, LOC107434325, LOC107434368, LOC107434382, LOC107434388,
LOC107434397, LOC107434409, LOC107434477, LOC107434487, LOC107434554, LOC107434563, LOC107434571, LOC107434617, LOC107434653, LOC107434659, LOC107434671, LOC107434739, LOC107434747, LOC107434778, LOC107434798, LOC107434812, LOC107434817, LOC107434825, LOC107434826, LOC107434844, LOC107434855, LOC107434885, LOC107434899, LOC107434901, LOC107434927,
LOC107434964, LOC107434976, LOC107435000, LOC107435011, LOC107435013, LOC107435025, LOC107435038, LOC107435049, LOC107435078, LOC107435084, LOC107435086, LOC107435096, LOC107435100, LOC107435111, LOC107435234, LOC107435256, LOC107435298, LOC107435300, LOC107435358, LOC107435376, LOC107435386, LOC107435397, LOC107435418, LOC107435429, LOC107435464,
LOC107435478, LOC107435519, LOC107435568, LOC107435601, LOC107435664, LOC107435666, LOC107435673, LOC107435681, LOC107435699, LOC107435729, LOC107435735, LOC107435758, LOC107435767, LOC107435778, LOC107435895, LOC107435919, LOC107435938, TRNAA-AGC, TRNAD-GUC, TRNAE-CUC, TRNAG-CCC, TRNAG-GCC, TRNAG-UCC, TRNAH-GUG, TRNAI-AAU,
TRNAK-CUU, TRNAK-UUU, TRNAS-GCU, TRNAV-UAC, TRNAW-CCA

Product: zinc finger CCCH domain-containing protein 14
